Histidine metabolism in Mariniradius saccharolyticus AK6
Subsystem of EMBL GEMs Mariniradius saccharolyticus AK6, a genome-scale metabolic model of Mariniradius saccharolyticus AK6. It holds 15 reactions and 18 genes.
The model file names no subsystems; reactions are grouped by the subsystem or pathway that their identifiers have in BiGG, VMH, KEGG or MetaCyc, so a group may be only a fragment of its pathway.

1. Allantoate amidinohydrolase  reversible (ALLTAHr), EC 3.5.3.4
   Allantoate + H2O <=> (-)-Ureidoglycolate + Urea  (cytosol)

2. Phosphoribosylpyrophosphate synthetase (PRPPS), EC 2.7.6.1
   ATP + Alpha-D-Ribose 5-phosphate <=> AMP + H+ + 5-Phospho-alpha-D-ribose 1-diphosphate  (cytosol)
   Genes: WP_008628633.1 or WP_008630754.1

3. ATP phosphoribosyltransferase (ATPPRT), EC 2.4.2.17
   ATP + 5-Phospho-alpha-D-ribose 1-diphosphate => Diphosphate + 1-(5-Phosphoribosyl)-ATP  (cytosol)
   Genes: WP_040479718.1

4. Phosphoribosyl-ATP pyrophosphatase (PRATPP), EC 3.6.1.31
   H2O + 1-(5-Phosphoribosyl)-ATP => H+ + Diphosphate + 1-(5-Phosphoribosyl)-AMP  (cytosol)
   Genes: WP_008626610.1 or WP_008626731.1

5. Phosphoribosyl-AMP cyclohydrolase (PRAMPC), EC 3.5.4.19
   H2O + 1-(5-Phosphoribosyl)-AMP => 1-(5-Phosphoribosyl)-5-[(5-phosphoribosylamino)methylideneamino]imidazole-4-carboxamide  (cytosol)
   Genes: WP_008626610.1 or WP_008626731.1

6. 1-(5-phosphoribosyl)-5-[(5-phosphoribosylamino)methylideneamino)imidazole-4-carboxamide isomerase (PRMICI), EC 5.3.1.16
   1-(5-Phosphoribosyl)-5-[(5-phosphoribosylamino)methylideneamino]imidazole-4-carboxamide <=> 5-[(5-phospho-1-deoxyribulos-1-ylamino)methylideneamino]-1-(5-phosphoribosyl)imidazole-4-carboxamide  (cytosol)
   Genes: WP_008626285.1

7. Imidazole-glycerol-3-phosphate synthase (IG3PS), EC 4.1.3.-
   L-Glutamine + 5-[(5-phospho-1-deoxyribulos-1-ylamino)methylideneamino]-1-(5-phosphoribosyl)imidazole-4-carboxamide => 5-Amino-1-(5-Phospho-D-ribosyl)imidazole-4-carboxamide + D-erythro-1-(Imidazol-4-yl)glycerol 3-phosphate + L-Glutamate + H+  (cytosol)
   Genes: WP_008626730.1 or (WP_008626284.1 and WP_008626730.1) or (WP_008626730.1 and WP_008628768.1)

8. Imidazoleglycerol-phosphate dehydratase (IGPDH), EC 4.2.1.19
   D-erythro-1-(Imidazol-4-yl)glycerol 3-phosphate => H2O + 3-(Imidazol-4-yl)-2-oxopropyl phosphate  (cytosol)
   Genes: WP_008626606.1

9. Histidinol-phosphate transaminase (HSTPT), EC 2.6.1.9
   L-Glutamate + 3-(Imidazol-4-yl)-2-oxopropyl phosphate => 2-Oxoglutarate + L-Histidinol phosphate  (cytosol)
   Genes: WP_008626608.1 or WP_008629843.1

10. Histidinol-phosphatase (HISTP), EC 3.1.3.15
   H2O + L-Histidinol phosphate => L-Histidinol + Phosphate  (cytosol)
   Genes: WP_008624976.1 or WP_008625054.1 or WP_008626606.1

11. Histidinol dehydrogenase (HISTD), EC 1.1.1.23
   H2O + L-Histidinol + 2 NAD+ => 3 H+ + L-Histidine + 2 NADH  (cytosol)
   Genes: WP_008626610.1

12. Histidase r (HISDr), EC 4.3.1.3
   L-Histidine => Ammonium + Urocanate  (cytosol)
   Genes: WP_008630602.1

13. Urocanase (URCN), EC 4.2.1.49
   H2O + Urocanate => 4-Imidazolone-5-propanoate  (cytosol)
   Genes: WP_008630598.1

14. Imidazolonepropionase (IZPN), EC 3.5.2.7
   H2O + 4-Imidazolone-5-propanoate => H+ + N-Formimidoyl-L-glutamate  (cytosol)
   Genes: WP_040481283.1

15. Formimidoylglutamase (FGLU), EC 3.5.3.8
   H+ + H2O + N-Formimidoyl-L-glutamate => L-Glutamate + Formamide  (cytosol)
   Genes: WP_008623402.1